Pathway: Alanine, aspartate and glutamate metabolism - Enterobacter soli
KEGG pathway eas00250
Organism: Enterobacter soli (Prokaryotes > Bacteria > Enterobacteria > Enterobacter)
Projected from a reference pathway through KEGG orthologs, so not all of it need apply to this organism.
Class: Metabolism > Amino acid metabolism

GABA (gamma-Aminobutyrate) shunt (module M00027, partly present)
(1) L-Glutamate => 4-Aminobutanoate. Reaction R00261. No gene is listed for this step.
(2) 4-Aminobutanoate <=> Succinate semialdehyde. 4-Aminobutanoate + 2-Oxoglutarate <=> Succinate semialdehyde + L-Glutamate (R01648, EC 2.6.1.19). Catalysed by 4-aminobutyrate aminotransferase: Entas_4154.
(3) Succinate semialdehyde => Succinate. Succinate semialdehyde + NAD+ + H2O <=> Succinate + NADH + H+ (R00713, EC 1.2.1.16, 1.2.1.24). Catalysed by succinate-semialdehyde dehydrogenase / glutarate-semialdehyde dehydrogenase: Entas_3928; succinate-semialdehyde dehydrogenase: Entas_2152. Alternatively: Succinate semialdehyde + NADP+ + H2O <=> Succinate + NADPH + H+ (R00714, EC 1.2.1.16, 1.2.1.79). Catalysed by succinate-semialdehyde dehydrogenase / glutarate-semialdehyde dehydrogenase: Entas_3928; succinate-semialdehyde dehydrogenase: Entas_2152.

Further reactions
L-Glutamate <=> Ammonia + 2-Oxoglutarate. L-Glutamate + NADP+ + H2O <=> 2-Oxoglutarate + Ammonia + NADPH + H+ (R00248, EC 1.4.1.13, 1.4.1.4). Catalysed by glutamate dehydrogenase (NADP+): Entas_1702; glutamate synthase (NADPH) small chain: Entas_3908.
L-Glutamine + 2-Oxoglutarate => L-Glutamate. 2 L-Glutamate + NADP+ <=> L-Glutamine + 2-Oxoglutarate + NADPH + H+ (R00114, EC 1.4.1.13). Catalysed by glutamate synthase (NADPH) small chain: Entas_3908.
L-Glutamate => L-Glutamine. ATP + L-Glutamate + Ammonia <=> ADP + Orthophosphate + L-Glutamine (R00253, EC 6.3.1.2). Catalysed by glutamine synthetase: Entas_4401.
L-Glutamine => Ammonia + L-Glutamate. L-Glutamine + H2O <=> L-Glutamate + Ammonia (R00256, EC 3.5.1.2, 6.3.5.5). Catalysed by glutaminase: Entas_2154; carbamoyl-phosphate synthase large subunit: Entas_0640; carbamoyl-phosphate synthase small subunit: Entas_0639.
L-Glutamine => Carbamoyl phosphate. 2 ATP + L-Glutamine + HCO3- + H2O <=> 2 ADP + Orthophosphate + L-Glutamate + Carbamoyl phosphate (R00575, EC 6.3.5.5). Catalysed by carbamoyl-phosphate synthase large subunit: Entas_0640; carbamoyl-phosphate synthase small subunit: Entas_0639.
2-Oxoglutaramate => 2-Oxoglutarate. 2-Oxoglutaramate + H2O <=> 2-Oxoglutarate + Ammonia (R00269, EC 3.5.1.3). Catalysed by omega-amidase: Entas_0815.
L-Glutamine => D-Glucosamine 6-phosphate. L-Glutamine + D-Fructose 6-phosphate <=> L-Glutamate + D-Glucosamine 6-phosphate (R00768, EC 2.6.1.16). Catalysed by glutamine---fructose-6-phosphate transaminase (isomerizing): Entas_4443.
L-Glutamine => 5-Phosphoribosylamine. 5-Phosphoribosylamine + Diphosphate + L-Glutamate <=> L-Glutamine + 5-Phospho-alpha-D-ribose 1-diphosphate + H2O (R01072, EC 2.4.2.14). Catalysed by amidophosphoribosyltransferase: Entas_3033.
(S)-1-Pyrroline-5-carboxylate <=> L-Glutamate. (S)-1-Pyrroline-5-carboxylate + NAD+ + 2 H2O <=> L-Glutamate + NADH + H+ (R00707, EC 1.2.1.88). Catalysed by RHH-type transcriptional regulator, proline utilization regulon repressor / proline dehydrogenase / delta 1-pyrroline-5-carboxylate dehydrogenase: Entas_1557.
(S)-1-Pyrroline-5-carboxylate <=> L-Glutamate. (S)-1-Pyrroline-5-carboxylate + NADP+ + 2 H2O <=> L-Glutamate + NADPH + H+ (R00708, EC 1.2.1.88). Catalysed by RHH-type transcriptional regulator, proline utilization regulon repressor / proline dehydrogenase / delta 1-pyrroline-5-carboxylate dehydrogenase: Entas_1557.
L-Alanine <=> Pyruvate. L-Alanine + 2-Oxoglutarate <=> Pyruvate + L-Glutamate (R00258, EC 2.6.1.2). Catalysed by alanine-synthesizing transaminase: Entas_3006.
2-Oxosuccinamate => Oxaloacetate. 2-Oxosuccinamate + H2O <=> Oxaloacetate + Ammonia (R00348, EC 3.5.1.3). Catalysed by omega-amidase: Entas_0815.
L-Aspartate <=> Oxaloacetate. L-Aspartate + 2-Oxoglutarate <=> Oxaloacetate + L-Glutamate (R00355, EC 2.6.1.1). Catalysed by aspartate aminotransferase: Entas_1435.
L-Aspartate => Oxaloacetate. L-Aspartate + H2O + Oxygen <=> Oxaloacetate + Ammonia + Hydrogen peroxide (R00357, EC 1.4.3.16). Catalysed by L-aspartate oxidase: Entas_3291.
L-Aspartate => L-Asparagine. ATP + L-Aspartate + Ammonia <=> AMP + Diphosphate + L-Asparagine (R00483, EC 6.3.1.1). Catalysed by aspartate--ammonia ligase: Entas_4427.
L-Asparagine => L-Aspartate. L-Asparagine + H2O <=> L-Aspartate + Ammonia (R00485, EC 3.5.1.1). Catalysed by L-asparaginase: Entas_1697; L-asparaginase / beta-aspartyl-peptidase: Entas_1316.
L-Aspartate => Fumarate. L-Aspartate <=> Fumarate + Ammonia (R00490, EC 4.3.1.1). Catalysed by aspartate ammonia-lyase: Entas_0360.
L-Aspartate <=> L-Asparagine. ATP + L-Aspartate + L-Glutamine + H2O <=> AMP + Diphosphate + L-Asparagine + L-Glutamate (R00578, EC 6.3.5.4). Catalysed by asparagine synthase (glutamine-hydrolysing): Entas_1169.
L-Aspartate => N6-(1,2-Dicarboxyethyl)-AMP. GTP + IMP + L-Aspartate <=> GDP + Orthophosphate + N6-(1,2-Dicarboxyethyl)-AMP (R01135, EC 6.3.4.4). Catalysed by adenylosuccinate synthase: Entas_0396.
N6-(1,2-Dicarboxyethyl)-AMP => Fumarate. N6-(1,2-Dicarboxyethyl)-AMP <=> Fumarate + AMP (R01083, EC 4.3.2.2). Catalysed by adenylosuccinate lyase: Entas_1665.
L-Aspartate => N-Carbamoyl-L-aspartate. Carbamoyl phosphate + L-Aspartate <=> Orthophosphate + N-Carbamoyl-L-aspartate (R01397, EC 2.1.3.2). Catalysed by aspartate carbamoyltransferase catalytic subunit: Entas_0471; aspartate carbamoyltransferase regulatory subunit: Entas_0470.
L-Aspartate => N-(L-Arginino)succinate. ATP + L-Citrulline + L-Aspartate <=> AMP + Diphosphate + N-(L-Arginino)succinate (R01954, EC 6.3.4.5). Catalysed by argininosuccinate synthase: Entas_3837.
N-(L-Arginino)succinate => Fumarate. N-(L-Arginino)succinate <=> Fumarate + L-Arginine (R01086, EC 4.3.2.1). Catalysed by argininosuccinate lyase: Entas_4313.

Compounds on the reference map, across all species
Ammonia; Pyruvate; L-Glutamate; 2-Oxoglutarate; Oxaloacetate; L-Alanine; Succinate; L-Aspartate; L-Glutamine; Fumarate; L-Asparagine; Citrate; Carbamoyl phosphate; Succinate semialdehyde; 4-Aminobutanoate; D-Glucosamine 6-phosphate; D-Aspartate; N-Carbamoyl-L-aspartate; 2-Oxoglutaramate; N-Acetyl-L-aspartate; 2-Oxosuccinamate; 5-Phosphoribosylamine; N-(L-Arginino)succinate; N6-(1,2-Dicarboxyethyl)-AMP; (S)-1-Pyrroline-5-carboxylate; N-Acetylaspartylglutamate; beta-Citryl-L-glutamate; N-Acetylaspartylglutamylglutamate

Related pathways
Glycolysis / Gluconeogenesis; Citrate cycle (TCA cycle); Arginine biosynthesis; Purine metabolism; Pyrimidine metabolism; Glycine, serine and threonine metabolism; Monobactam biosynthesis; Lysine biosynthesis; Arginine and proline metabolism; Histidine metabolism; beta-Alanine metabolism; Cyanoamino acid metabolism; D-Amino acid metabolism; Glutathione metabolism; Amino sugar and nucleotide sugar metabolism; Pyruvate metabolism; Glyoxylate and dicarboxylate metabolism; Butanoate metabolism; C5-Branched dibasic acid metabolism; Nicotinate and nicotinamide metabolism; Pantothenate and CoA biosynthesis; Porphyrin metabolism; Nitrogen metabolism
